Organism: Aureimonas ureilytica. Proteins placed by automatic annotation (unreviewed entries).

Member: ureidoglycolate lyase (EC 4.3.2.3). Genes: allA (NS365_16190, A0A175RJW8)
  (S)-ureidoglycolate = urea + glyoxylate [RHEA:11304]

Pathway: (S)-allantoin degradation (nitrogen metabolism) in Aureimonas ureilytica.
